Glyoxylate cycle in Noviherbaspirillum sedimenti

Class: Carbohydrate metabolism. Proteins placed by automatic annotation (unreviewed entries).

Sub-pathway: (S)-malate from isocitrate
Step 2 of 2: malate synthase (EC 2.3.3.9). Genes: D3878_05685 (A0A3A3FZM5), glcB (D3878_22025, A0A3A3GSH4)
  glyoxylate + acetyl-CoA + H2O = (S)-malate + CoA + H(+) [RHEA:18181]
